# Sulfur metabolism - Paraclostridium bifermentans
KEGG pathway pbif00920
Organism: Paraclostridium bifermentans (Prokaryotes > Bacteria > Clostridia > Paraclostridium)
Genes are placed on KEGG's reference pathway by orthology. The organism may not use every step.
Only part of this genome's gene assignments is listed here.
Class: Metabolism > Energy metabolism

Cysteine biosynthesis, serine => cysteine (module M00021, complete in this genome):
(1) L-Serine => O-Acetyl-L-serine. L-Serine + Acetyl-CoA <=> O-Acetyl-L-serine + CoA (R00586, EC 2.3.1.30). Catalysed by serine O-acetyltransferase: cysE (KXZ80_06695).
(2) O-Acetyl-L-serine + Hydrogen sulfide => L-Cysteine. O-Acetyl-L-serine + Hydrogen sulfide <=> L-Cysteine + Acetate (R00897, EC 2.5.1.47). Catalysed by cysteine synthase: cysK (KXZ80_06690).

Further reactions:
* Sulfite <=> Hydrogen sulfide. Hydrogen sulfide + 3 NADP+ + 3 H2O <=> Sulfite + 3 NADPH + 3 H+ (R00858, EC 1.8.1.2). Catalysed by anaerobic sulfite reductase subunit C: asrC (KXZ80_16630), asrC (KXZ80_16715); anaerobic sulfite reductase subunit A: asrA (KXZ80_16620), asrA (KXZ80_16725); anaerobic sulfite reductase subunit B: asrB (KXZ80_16625), asrB (KXZ80_16720).
* 3'-Phosphoadenylyl sulfate => Adenylyl sulfate. 3'-Phosphoadenylyl sulfate + H2O <=> Adenylyl sulfate + Orthophosphate (R00508, EC 3.1.3.7). Catalysed by bifunctional oligoribonuclease and PAP phosphatase NrnA: KXZ80_04350.
* Sulfite <=> Hydrogen sulfide. Sulfite + 3 NADH + 3 H+ <=> Hydrogen sulfide + 3 NAD+ + 3 H2O (R10146). Catalysed by anaerobic sulfite reductase subunit C: asrC; anaerobic sulfite reductase subunit A: asrA; anaerobic sulfite reductase subunit B: asrB.
* Thiosulfate => Sulfite. Thiosulfate + Cyanide ion <=> Sulfite + Thiocyanate (R01931, EC 2.8.1.1). Catalysed by thiosulfate/3-mercaptopyruvate sulfurtransferase: KXZ80_07280, KXZ80_08780.
* Sulfur => Hydrogen sulfide. Hydrogen sulfide + NAD+ <=> Sulfur + NADH + H+ (R10419, EC 1.8.1.18). Catalysed by CoA-dependent NAD(P)H sulfur oxidoreductase: KXZ80_03215.
* Sulfur => Hydrogen sulfide. Hydrogen sulfide + NADP+ <=> Sulfur + NADPH + H+ (R10438, EC 1.8.1.18). Catalysed by CoA-dependent NAD(P)H sulfur oxidoreductase: KXZ80_03215.

Other genes on the map:
* KXZ80_12275: ABC transporter permease [K15552]

Modules complete in this genome:
* Cysteine biosynthesis, serine => cysteine (M00021)
* Sulfur reduction, sulfur => sulfide (M00986)
